S-adenosyl-L-methionine biosynthesis in Nocardia nova

Class: Amino-acid biosynthesis. Proteins placed by automatic annotation (unreviewed entries).

Sub-pathway: S-adenosyl-L-methionine from L-methionine
Step 1 of 1: methionine adenosyltransferase (EC 2.5.1.6). Genes: metK (C5F51_27970, A0A2S5ZYU9)
  L-methionine + ATP + H2O = S-adenosyl-L-methionine + phosphate + diphosphate [RHEA:21080]
